Organism: Paludibacter jiangxiensis. Proteins placed by automatic annotation (unreviewed entries).

Sub-pathway: 7,8-dihydroneopterin triphosphate from GTP
Step 1 of 1: GTP cyclohydrolase I (EC 3.5.4.16). Genes: folE (PJIAN_1584, A0A170YR47)
  GTP + H2O = 7,8-dihydroneopterin 3'-triphosphate + formate + H(+) [RHEA:17473]

Pathway: 7,8-dihydroneopterin triphosphate biosynthesis (cofactor biosynthesis) in Paludibacter jiangxiensis.
